Organism: Brachypodium distachyon
Source: BrachypodiumCyc table of 20230103 (computationally predicted pathway/genome database)

Reactions in order:
1. ammonium + L-glutamate + ATP => H+ + L-glutamine + ADP + phosphate (EC 6.3.1.2)
   enzyme: glutamine synthetase, encoded by Bradi1g11450, Bradi1g69530, Bradi3g27877, Bradi3g59970, Bradi5g24550

Genes (5): Bradi1g11450, Bradi1g69530, Bradi3g27877, Bradi3g59970, Bradi5g24550

Pathway name: L-glutamine biosynthesis I

Identifier: GLNSYN-PWY
Synonyms: L-glutamine - L-glutamate pathway
Pathway class: Ammonia Assimilation; L-glutamine Biosynthesis
Part of: ammonia assimilation cycle I
Linked pathways: L-glutamate -> L-glutamate Biosynthesis
Evidence in the reference record: experimental

Summary (from the reference record of this pathway):
In addition to be a building block for protein synthesis, glutamine, along with glutamate, asparagine, and aspartate are used to transport nitrogen through out the plant, and they represent 70% total free amino acids in Arabidopsis. Nitrogen is first assimilated from the soil into glutamine and glutamate via glutamine synthetase and glutamate synthase, and later into aspartate and asparagine via aspartate aminotransferase and asparagine synthetase. Plants have two types of glutamine synthetase isoenzymes: one located in the cytosol (GS1) and the other in the chloroplast (GS2). The Arabidopsis GS1 is encoded by a small family of five genes, whereas GS2 is encoded by a single gene. GS1 is the major form of glutamine synthetase detected in the root. In leaves, both GS1 and GS2 are abundant. GS1 is induced by sucrose. GS2 is induced by light (indeed phytochrome) and sucrose. The sucrose-inductions of GS1 and GS2 are at both mRNA and enzyme activity levels. In contrast, amino acids (aspartate, asparagine, glutamate and glutamine) were shown to have an antagonistic effect on the sucrose-induction of GS1 and GS2. Thus, the metabolic regulation of GS1 and GS2 in plant is controlled by the relative ratio of carbon versus nitrogen[PMID 10482686].
